Leucopelargonidin and leucocyanidin biosynthesis

Organism: Hordeum vulgare
Source: Plant Reactome R-HVU-1119415

Inferred computationally, by protein orthology, from the curated rice pathway; names of forms and residue numbers follow that pathway's proteins.

Parent pathway: Secondary metabolism

Steps (the source gives no order):

Step 1. dihydrokaempferol + NADPH + H+ + O2 -> dihydroquercetin + NADP+ + H2O
Reaction: dihydrokaempferol + NADPH + H+ + O2 → dihydroquercetin + NADP+ + H2O
Takes place in: cytosol
Catalysed by: flavonoid-3-hydroxylase, flavonoid 3'-monooxygenase activity (EC 1.14.14.82)
Where:
  dihydroquercetin = (+)-taxifolin
  flavonoid-3-hydroxylase = any of Homologues of flavonoid-3-hydroxylase (LOC_OS10G16974.1), LOC123421981
  Homologues of flavonoid-3-hydroxylase (LOC_OS10G16974.1) = any of LOC123403301, LOC123411420

Step 2. eriodictyol+O2+alpha-ketoglutarate->dihydroquercetin+CO2+succinate
Reaction: eriodictyol + O2 + 2OG → dihydroquercetin + CO2 + SUCCA
Takes place in: cytosol
Catalysed by: HORVU.MOREX.r3.2HG0201360, flavanone 3-dioxygenase activity (EC 1.14.11.9)
Where:
  2OG = 2-oxoglutarate(2-)
  SUCCA = succinate(2-)

Participating genes (4): HORVU.MOREX.r3.2HG0201360, LOC123403301, LOC123411420, LOC123421981